Organism: Ceratophyllum demersum
Source: MapMan bin assignment (PLAZA 5.0)

Regulatory protein (1):
CDE08G0254

MapMan bin: Cell wall organisation > cellulose > cellulose synthase complex (CSC) > secondary cell wall CSC
Identifier: 21.1.1.5
Parent bin: Cell wall organisation > cellulose > cellulose synthase complex (CSC)
Child terms with annotated genes: Cell wall organisation > cellulose > cellulose synthase complex (CSC) > secondary cell wall CSC > regulatory protein (TED) (1)
